Organism: Geminicoccaceae bacterium SCSIO 64248, genome GCA_029814805.1 (Alphaproteobacteria); 5 of 6 orthologous groups of one pathway present.

- GlnA, Glutamine synthetase (COG0174; EC 6.3.1.2): P4R82_07790 (WGF89820.1, 454 aa), P4R82_08230 (WGF89903.1, 476 aa), P4R82_08235 (WGF89904.1, 469 aa), P4R82_15065 (WGF86783.1, 446 aa)
- GltB1, Glutamate synthase domain 1 (COG0067; EC 1.4.1.13): P4R82_07670 (WGF89800.1, 1513 aa)
- GltB2, Glutamate synthase domain 2 (COG0069; EC 1.4.1.13): P4R82_07670 (WGF89800.1, 1513 aa)
- GltB3, Glutamate synthase domain 3 (COG0070; EC 1.4.1.13): P4R82_07670 (WGF89800.1, 1513 aa)
- GltD, NADPH-dependent glutamate synthase small chain (COG0493; EC 1.4.1.13): P4R82_07675 (WGF89801.1, 484 aa)
Not found in this genome: GdhA (COG0334)

Pathway or system: Glutamine biosynthesis.
